L-leucine biosynthesis in Collinsella acetigenes

Class: Amino-acid biosynthesis. Proteins placed by automatic annotation (unreviewed entries).

Sub-pathway: L-leucine from 3-methyl-2-oxobutanoate
Step 1 of 4: 2-isopropylmalate synthase (EC 2.3.3.13). Genes: leuA (HF320_07780, A0A7X9YIV1)
  3-methyl-2-oxobutanoate + acetyl-CoA + H2O = (2S)-2-isopropylmalate + CoA + H(+) [RHEA:21524]
Step 2 of 4: 3-isopropylmalate dehydratase (EC 4.2.1.33). Genes: leuD (HF320_07770, A0A7X9YI78), leuC (HF320_07775, A0A7X9YJH4)
  (2R,3S)-3-isopropylmalate = (2S)-2-isopropylmalate [RHEA:32287]
Step 3 of 4: 3-isopropylmalate dehydrogenase (EC 1.1.1.85). Genes: leuB (HF320_07765, A0A7X9YJL2)
  (2R,3S)-3-isopropylmalate + NAD(+) = 4-methyl-2-oxopentanoate + CO2 + NADH [RHEA:32271]
Step 4 of 4: branched-chain-amino-acid transaminase (EC 2.6.1.42). Genes: HF320_08580 (A0A7X9YJL1)
  L-leucine + 2-oxoglutarate = 4-methyl-2-oxopentanoate + L-glutamate [RHEA:18321]
  L-isoleucine + 2-oxoglutarate = (S)-3-methyl-2-oxopentanoate + L-glutamate [RHEA:24801]
  L-valine + 2-oxoglutarate = 3-methyl-2-oxobutanoate + L-glutamate [RHEA:24813]
